Organism: Secale cereale
Source: MapMan bin assignment (PLAZA 5.0)

Genes assigned to this bin (2):
- GWHGASIY026583
- GWHGASIY026575

MapMan bin: RNA processing > organelle machinery > pre-mRNA splicing > mitochondrial RNA splicing > group-II intron splicing > splicing factor (MISF68)
Identifier: 16.11.4.2.1.11
Parent bin: RNA processing > organelle machinery > pre-mRNA splicing > mitochondrial RNA splicing > group-II intron splicing
